# C5-Branched dibasic acid metabolism - Bacillus toyonensis
KEGG pathway bty00660
Organism: Bacillus toyonensis (Prokaryotes > Bacteria > Bacilli > Bacillus)
Genes are placed on KEGG's reference pathway by orthology. The organism may not use every step.
Class: Metabolism > Carbohydrate metabolism

[Isoleucine biosynthesis, pyruvate => 2-oxobutanoate (module M00535, partly present)]
1. Pyruvate => (R)-2-Methylmalate. Reaction R07399. No gene is listed for this step.
2. (R)-2-Methylmalate <=> 2-Methylmaleate. (R)-2-Methylmalate <=> 2-Methylmaleate + H2O (R03896, EC 4.2.1.35). Catalysed by 3-isopropylmalate/(R)-2-methylmalate dehydratase large subunit: Btoyo_4044; 3-isopropylmalate/(R)-2-methylmalate dehydratase small subunit: Btoyo_4045.
3. 2-Methylmaleate <=> D-erythro-3-Methylmalate. 2-Methylmaleate + H2O <=> D-erythro-3-Methylmalate (R03898, EC 4.2.1.35). Catalysed by 3-isopropylmalate/(R)-2-methylmalate dehydratase large subunit: Btoyo_4044; 3-isopropylmalate/(R)-2-methylmalate dehydratase small subunit: Btoyo_4045.
4. D-erythro-3-Methylmalate <=> 2-Oxobutanoate. 2-Oxobutanoate + CO2 + NADH + H+ <=> D-erythro-3-Methylmalate + NAD+ (R00994, EC 1.1.1.85). Catalysed by 3-isopropylmalate dehydrogenase: Btoyo_4043.

[Further reactions]
* Pyruvate => (S)-2-Acetolactate. (S)-2-Acetolactate + CO2 <=> 2 Pyruvate (R00226, EC 2.2.1.6). Catalysed by acetolactate synthase I/II/III large subunit: Btoyo_3551, Btoyo_4039, Btoyo_4407; acetolactate synthase I/III small subunit: Btoyo_4040, Btoyo_4408.
* (S)-2-Acetolactate => (R)-Acetoin. (S)-2-Acetolactate <=> (R)-Acetoin + CO2 (R02948, EC 4.1.1.5). Catalysed by acetolactate decarboxylase: Btoyo_3552.
* Itaconate <=> Itaconyl-CoA. ATP + Itaconate + CoA <=> ADP + Orthophosphate + Itaconyl-CoA (R02404, EC 6.2.1.5). Catalysed by succinyl-CoA synthetase alpha subunit: Btoyo_1072; succinyl-CoA synthetase beta subunit: Btoyo_1073.
